Malonyl-CoA biosynthesis in Dellaglioa algida DSM 15638

Class: Lipid metabolism. Proteins placed by automatic annotation (unreviewed entries).

Sub-pathway: malonyl-CoA from acetyl-CoA
Step 1 of 1: acetyl-CoA carboxytransferase (EC 2.1.3.15). Genes: FC66_GL001156 (A0A0R1HQI9)
  N(6)-carboxybiotinyl-L-lysyl-[protein] + acetyl-CoA = N(6)-biotinyl-L-lysyl-[protein] + malonyl-CoA [RHEA:54728]
